Organism: Mus musculus (translated from human by orthology)
Evidence: text mining, prediction, high-throughput screens or automatic expansion of pathway diagrams; not curated as such by hand

Text-mined or predicted regulation:
Cdk5 (Cyclin-dependent kinase 5) acts on [this gene product] [REACH, Sparser; PMID 25805966, 26944284]
Hoxb13 (Homeobox protein Hox-B13) induces transcription of [this gene product] [ExTRI; PMID 20454457]
Tbx18 induces transcription of [this gene product] [ExTRI; PMID 20454457]
Tbx5 (T-box transcription factor TBX5) induces transcription of [this gene product] [ExTRI; PMID 20454457]
Tp53 (Cellular tumor antigen p53) regulates transcription of [this gene product] [PAZAR, DoRothEA confidence D; PMID 21394211]
Transcription factors without a cited paper, each regulates transcription of [this gene product]: Ascl1, Nr4a1, Snapc4 [ReMap, DoRothEA confidence D]; Cebpa, Ctcf, E2f1, Egr1, Esr1, Foxa1, Foxp1, Gata2, Gata3, Hnf4a, Mitf, Prdm14, Sox2, Spi1, Stat1, Tal1, Tfap2c, Vdr [PAZAR, DoRothEA confidence D]; Fos [JASPAR, PAZAR, DoRothEA confidence C]
Phosphorylation at Ser710 by Cdk5 [REACH, Sparser; PMID 25805966, 26944284]

Target: Disc1
Identifier: Q811T9
Protein name: Disrupted in schizophrenia 1 homolog